Organism: Reichenbachiella BKB1-1, genome GCF_025502585.1 (Bacteroidota); 7 of 12 orthologous groups of one pathway present.

- ribA, GTP cyclohydrolase II (COG0807; EC 3.5.4.25): N6H18_RS13900 (WP_262308883.1, 400 aa)
- RibD1, Diaminohydroxyphosphoribosylaminopyrimidine deaminase (COG0117; EC 3.5.4.26): N6H18_RS09210 (WP_262311547.1, 340 aa)
- RibD2, 5-amino-6-(5-phosphoribosylamino)uracil reductase (COG1985; EC 1.1.1.193): N6H18_RS09210 (WP_262311547.1, 340 aa)
- RibB, 3,4-dihydroxy-2-butanone 4-phosphate synthase (COG0108; EC 4.1.99.12): N6H18_RS13900 (WP_262308883.1, 400 aa)
- RibE, 6,7-dimethyl-8-ribityllumazine synthase (COG0054; EC 2.5.1.78): N6H18_RS04895 (WP_262310715.1, 158 aa)
- RibC, Riboflavin synthase (COG0307; EC 2.5.1.9): N6H18_RS16155 (WP_262311625.1, 195 aa)
- RibF1, FAD synthase (COG0196; EC 2.7.7.2): N6H18_RS07810 (WP_262311275.1, 310 aa)
Not found in this genome: gch3 (COG2429), ArfB (COG1402), RibCA (COG1731), RifK (COG1339), RibL (COG0615)

Pathway or system: Riboflavin/FAD biosynthesis.
